Lipoprotein biosynthesis (N-acyl transfer) in Candidatus Erwinia haradaeae

Class: Protein modification. Proteins placed by automatic annotation (unreviewed entries).

Member: apolipoprotein N-acyltransferase (EC 2.3.1.269). Genes: lnt (ERCIPSTX3056_368, A0A451DJR9)
  N-terminal S-1,2-diacyl-sn-glyceryl-L-cysteinyl-[lipoprotein] + a glycerophospholipid = N-acyl-S-1,2-diacyl-sn-glyceryl-L-cysteinyl-[lipoprotein] + a 2-acyl-sn-glycero-3-phospholipid + H(+) [RHEA:48228]
